Development of ureteric derived collecting system
Pan troglodytes pathway, WikiPathways WP5053
This pathway was inferred from Homo sapiens pathway WP5053.gpml (WP5053_r140093) with a 98.0% conversion rate.
Classified as: CAKUT; kidney disease; kidney cell; Fraser syndrome; signaling pathway; Pallister-Hall syndrome; Kallmann syndrome

This pathway describes the gene signaling pathway active in the development of the ureteric collection system in human kidney development. Mutations in essential genes within this pathway can lead to development of CAKUT (congenital anomalies of the kidney and urinary tract).

Interactions (the order is not curated; it follows the arrows of the diagram):
1. EYA1 binds SIX1 (PMID 15141091)
2. EYA1 stimulates GDNF (PMID 17785448)
3. SIX1 is required for BMP4 (PMID 15141091)
4. SIX1 stimulates GDNF (PMID 15141091)
5. BMP4 stimulates SMAD1 (inhibited by FRAS1; PMID 17522159, 18787044)
6. BMP4 binds (BMPR1A, BMPR2) (PMID 29079659)
7. (BMPR1A, BMPR2) stimulates SMAD1 (PMID 29079659)
8. GDNF stimulates RET
9. RET stimulates (ETV4, ETV5) (PMID 19898483, 20463033)
10. DCN stimulates TGFB1 (PMID 9675033)
11. DCN -| TGFB1
12. TGFB1 stimulates SMAD1
13. [Kallmann syndrome] is linked to ANOS1
14. FRAS1 binds FREM2:FRAS1:FREM1 complex (PMID 16880404)
15. FRAS1 stimulates GDF11 (PMID 18787044)
16. FREM2:FRAS1:FREM1 complex stimulates ITGA8 (PMID 17462874)
17. ITGA8 stimulates FREM2:FRAS1:FREM1 complex (PMID 17462874)
18. ITGA8 stimulates GDNF (PMID 17537792)
19. GDF11 -| SMAD1 (PMID 12414726)
20. GDF11 stimulates HOXD11 (PMID 11203700)
21. HOXD11 stimulates SIX2 (PMID 17785448)
22. HOXD11 stimulates GDNF (PMID 17785448)
23. SIX2 stimulates GDNF (PMID 15327782)
24. GREM1 binds (BMPR1A, BMPR2) (PMID 29079659)
25. SHH stimulates SMO (PMID 16396903)
26. SMO stimulates GLI3 (PMID 16396903)
27. GLI3 stimulates TGFB2 (PMID 29945868)
28. GLI3 stimulates WNT11 (PMID 19809516)
29. GLI3 -| PAX2 (PMID 16396903, 26604140)
30. GLI3 stimulates RET (PMID 19809516)
31. PAX2 stimulates GDNF (PMID 15141091)
32. BMPER binds (BMPR1A, BMPR2) (PMID 29079659)
33. GRIP1 -> FREM2:FRAS1:FREM1 complex
34. GPC3 modifies (BMPR1A, BMPR2) (PMID 29079659)
35. CTDNEP1 binds (BMPR1A, BMPR2) (PMID 29079659)
36. CRIM1 binds (BMPR1A, BMPR2) (PMID 29079659)
37. HOXA11 stimulates ITGA8 (PMID 12060755)
38. FST binds (BMPR1A, BMPR2) (PMID 29079659)
39. BMP2 binds (BMPR1A, BMPR2) (PMID 29079659)
40. BMP5 binds (BMPR1A, BMPR2) (PMID 29079659)
41. BMP7 binds (BMPR1A, BMPR2) (PMID 29079659)
42. GFRA1 binds GDNF
43. Townes-Brocks syndrome is linked to SALL1
44. SALL1 stimulates GDNF
45. SPRY1 -| RET (Evidence in mouse only; PMID 23064016)
46. (RARA, RARG, RARB) stimulates RET (PMID 10021334, 11138002)
47. WNT11 stimulates GDNF

Also drawn, without a connecting line: VANGL2; CELSR1; CCND1; GLI1; GLI2; MYCN

Genes and proteins (49): FREM2, VANGL2, CELSR1, GPC3, HOXD11, BMP5, WNT11, CCND1, RARA, SHH, RET, BMP4, RARG, GRIP1, GDF11, ETV4, FST, CTDNEP1, MYCN, TGFB2, BMPER, ETV5, CRIM1, ANOS1, SIX1, ITGA8, SALL1, FRAS1, SPRY1, GREM1, BMPR1A, SMAD1, BMP7, EYA1, RARB, TGFB1, HOXA11, GFRA1, PAX2, DCN, GDNF, BMP2, GLI1, SMO, BMPR2, GLI3, FREM1, SIX2, GLI2

Linked pathways: Kallmann syndrome
Diagram labels: BMP signaling cascade with role in CAKUT; control branching of uretric system; SHH/SMO axis; required for normal kidney development GLI3 in the normal form is required - vs. transcriptional repressor form - in the ureteric cell lineage to decrease renal branching morphogenesis; Retinoic acid signalling
Notes on components:
- BMP5: found only in mouse so far
- FST: found only in mouse so far
- CTDNEP1: found only in mouse so far
- CRIM1: found only in mouse so far
- ANOS1: also known as KAL-1, KAL1
- BMP7: found only in mouse so far
- BMP2: found only in mouse so far
Literature for components:
- FREM2: PMID 15838507
- VANGL2: PMID 27597235
- CELSR1: PMID 27597235
- WNT11: PMID 12783789
- GRIP1: PMID 22510445, 24357607
- ANOS1: PMID 9719154, 10340754
- SIX1: PMID 16971658
- SALL1: PMID 16971658, 9425907
- FRAS1: PMID 12766769
- EYA1: PMID 16971658, 9361030
- TGFB1: PMID 14656760
- PAX2: PMID 16971658
References:
- Schanze D et al. (2014) Fraser syndrome due to mutations in GRIP1--clinical phenotype in two families and expansion of the mutation spectrum. Am J Med Genet A. PMID 24357607
- Gamer LW et al. (2001) Gdf11 is a negative regulator of chondrogenesis and myogenesis in the developing chick limb. Dev Biol. PMID 11203700
- Hardelin JP et al. (1999) Anosmin-1 is a regionally restricted component of basement membranes and interstitial matrices during organogenesis: implications for the developmental anomalies of X chromosome-linked Kallmann syndrome. Dev Dyn. PMID 10340754
- Majumdar A et al. (2003) Wnt11 and Ret/Gdnf pathways cooperate in regulating ureteric branching during metanephric kidney development. Development. PMID 12783789
- Brzóska H� et al. (2016) Planar cell polarity genes Celsr1 and Vangl2 are necessary for kidney growth, differentiation, and rostrocaudal patterning. Kidney Int. PMID 27597235
- Lu BC et al. (2009) Etv4 and Etv5 are required downstream of GDNF and Ret for kidney branching morphogenesis. Nat Genet. PMID 19898483
- Kuure S et al. (2010) The transcription factors Etv4 and Etv5 mediate formation of the ureteric bud tip domain during kidney development. Development. PMID 20463033
- Gong KQ et al. (2007) A Hox-Eya-Pax complex regulates early kidney developmental gene expression. Mol Cell Biol. PMID 17785448
- Pitera JE et al. (2008) Fras1, a basement membrane-associated protein mutated in Fraser syndrome, mediates both the initiation of the mammalian kidney and the integrity of renal glomeruli. Hum Mol Genet. PMID 18787044
- van der Ven AT et al. (2018) Novel Insights into the Pathogenesis of Monogenic Congenital Anomalies of the Kidney and Urinary Tract. J Am Soc Nephrol. PMID 29079659
- Brodbeck S et al. (2004) The transcription factor Six2 activates expression of the Gdnf gene as well as its own promoter. Mech Dev. PMID 15327782
- Rowan CJ et al. (2018) Hedgehog-GLI signaling inFoxd1-positive stromal cells promotes murine nephrogenesis via TGFβ signaling. Development. PMID 29945868
- Kiyozumi D et al. (2007) Frem3, a member of the 12 CSPG repeats-containing extracellular matrix protein family, is a basement membrane protein with tissue distribution patterns distinct from those of Fras1, Frem2, and QBRICK/Frem1. Matrix Biol. PMID 17462874
- Batourina E et al. (2001) Vitamin A controls epithelial/mesenchymal interactions through Ret expression. Nat Genet. PMID 11138002
- McGregor L et al. (2003) Fraser syndrome and mouse blebbed phenotype caused by mutations in FRAS1/Fras1 encoding a putative extracellular matrix protein. Nat Genet. PMID 12766769
- Ruf RG et al. (2004) SIX1 mutations cause branchio-oto-renal syndrome by disruption of EYA1-SIX1-DNA complexes. Proc Natl Acad Sci U S A. PMID 15141091
- Oh SP et al. (2002) Activin type IIA and IIB receptors mediate Gdf11 signaling in axial vertebral patterning. Genes Dev. PMID 12414726
- Blake J et al. (2016) Urogenital development in Pallister-Hall syndrome is disrupted in a cell-lineage-specific manner by constitutive expression of GLI3 repressor. Hum Mol Genet. PMID 26604140
- Pitera JE et al. (2012) Sprouty1 haploinsufficiency prevents renal agenesis in a model of Fraser syndrome. J Am Soc Nephrol. PMID 23064016
- Jadeja S et al. (2005) Identification of a new gene mutated in Fraser syndrome and mouse myelencephalic blebs. Nat Genet. PMID 15838507
- De Tomasi L et al. (2017) Mutations in GREB1L Cause Bilateral Kidney Agenesis in Humans and Mice. Am J Hum Genet. PMID 29100091
- Mendelsohn C et al. (1999) Stromal cells mediate retinoid-dependent functions essential for renal development. Development. PMID 10021334
- Michos O et al. (2007) Reduction of BMP4 activity by gremlin 1 enables ureteric bud outgrowth and GDNF/WNT11 feedback signalling during kidney branching morphogenesis. Development. PMID 17522159
- Linton JM et al. (2007) The ECM protein nephronectin promotes kidney development via integrin alpha8beta1-mediated stimulation of Gdnf expression. Development. PMID 17537792
- Schönherr E et al. . PMID 9675033
- Brophy PD et al. (2017) A Gene Implicated in Activation of Retinoic Acid Receptor Targets Is a Novel Renal Agenesis Gene in Humans. Genetics. PMID 28739660
- Cain JE et al. (2009) GLI3 repressor controls nephron number via regulation of Wnt11 and Ret in ureteric tip cells. PLoS One. PMID 19809516
- Hu MC et al. . PMID 16396903
- Heidet L et al. (2017) Targeted Exome Sequencing IdentifiesPBX1as Involved in Monogenic Congenital Anomalies of the Kidney and Urinary Tract. J Am Soc Nephrol. PMID 28566479
- Vogel MJ et al. (2012) Mutations in GRIP1 cause Fraser syndrome. J Med Genet. PMID 22510445
- Duke V et al. (1998) Proteinuria, hypertension and chronic renal failure in X-linked Kallmann's syndrome, a defined genetic cause of solitary functioning kidney. Nephrol Dial Transplant. PMID 9719154
- Weber S et al. (2006) Prevalence of mutations in renal developmental genes in children with renal hypodysplasia: results of the ESCAPE study. J Am Soc Nephrol. PMID 16971658
- Kohlhase J et al. (1998) Mutations in the SALL1 putative transcription factor gene cause Townes-Brocks syndrome. Nat Genet. PMID 9425907
- Kiyozumi D et al. (2006) Breakdown of the reciprocal stabilization of QBRICK/Frem1, Fras1, and Frem2 at the basement membrane provokes Fraser syndrome-like defects. Proc Natl Acad Sci U S A. PMID 16880404
- Rasmussen M et al. (2018) Targeted gene sequencing and whole-exome sequencing in autopsied fetuses with prenatally diagnosed kidney anomalies. Clin Genet. PMID 29194579
- Valerius MT et al. (2002) Hoxa 11 is upstream of Integrin alpha8 expression in the developing kidney. Proc Natl Acad Sci U S A. PMID 12060755
- Sanna-Cherchi S et al. (2017) Exome-wide Association Study Identifies GREB1L Mutations in Congenital Kidney Malformations. Am J Hum Genet. PMID 29100090
- Abdelhak S et al. (1997) Clustering of mutations responsible for branchio-oto-renal (BOR) syndrome in the eyes absent homologous region (eyaHR) of EYA1. Hum Mol Genet. PMID 9361030
- Vrljicak P et al. (2004) Smad expression during kidney development. Am J Physiol Renal Physiol. PMID 14656760